L-valine biosynthesis in Hominimerdicola alba 8

Class: Amino-acid biosynthesis. Proteins placed by automatic annotation (unreviewed entries).

Sub-pathway: L-valine from pyruvate
Step 1 of 4: acetolactate synthase (EC 2.2.1.6). Genes: ilvB (CUS_6658, E9SCQ4), ilvB (CUS_7529, E9SH01), ilvN (CUS_7531, E9SH03)
  2 pyruvate + H(+) = (2S)-2-acetolactate + CO2 [RHEA:25249]
Step 2 of 4: ketol-acid reductoisomerase (NADP(+)) (EC 1.1.1.86); ketol-acid reductoisomerase [NAD(P)(+)] (EC 1.1.1.383). Genes: ilvC (CUS_7532, E9SH04)
  (2R)-2,3-dihydroxy-3-methylbutanoate + NADP(+) = (2S)-2-acetolactate + NADPH + H(+) [RHEA:22068]
  (2R,3R)-2,3-dihydroxy-3-methylpentanoate + NADP(+) = (S)-2-ethyl-2-hydroxy-3-oxobutanoate + NADPH + H(+) [RHEA:13493]
Step 3 of 4: dihydroxy-acid dehydratase (EC 4.2.1.9). Genes: ilvD (CUS_7638, E9SHB0)
  (2R)-2,3-dihydroxy-3-methylbutanoate = 3-methyl-2-oxobutanoate + H2O [RHEA:24809]
  (2R,3R)-2,3-dihydroxy-3-methylpentanoate = (S)-3-methyl-2-oxopentanoate + H2O [RHEA:27694]
Step 4 of 4: branched-chain-amino-acid transaminase (EC 2.6.1.42). Genes: CUS_5391 (E9SI25)
  L-leucine + 2-oxoglutarate = 4-methyl-2-oxopentanoate + L-glutamate [RHEA:18321]
  L-valine + 2-oxoglutarate = 3-methyl-2-oxobutanoate + L-glutamate [RHEA:24813]
  L-isoleucine + 2-oxoglutarate = (S)-3-methyl-2-oxopentanoate + L-glutamate [RHEA:24801]
